Spermine biosynthesis

Organism: Cucumis sativus
Source: Plant Reactome R-CSA-1119317; GO: spermine biosynthetic process (GO:0006597)

Inferred computationally, by protein orthology, from the curated rice pathway; names of forms and residue numbers follow that pathway's proteins.

Part of: Amine and polyamine biosynthesis

Steps in order:

1. Adenosylmethionine decarboxylase
Inputs: AdoMet
Outputs: CO2 + dc-AdoMet
Takes place in: cytosol
Enzyme or catalyst: LOC101215844, adenosylmethionine decarboxylase activity (EC 4.1.1.50)
Where:
  AdoMet = S-adenosyl-L-methionine zwitterion
  dc-AdoMet = S-adenosylmethioninaminium
Leads to: step 2
Leads on, in another pathway, to: Spermidine synthase (in Spermidine biosynthesis)

2. Spermine synthase
Inputs: dc-AdoMet + SPM
Outputs: 5'-methylthioadenosine + SPN
Takes place in: cytosol
Enzyme or catalyst: spermidine synthase, spermine synthase activity (EC 2.5.1.22)
Where:
  SPM = spermidine(3+)
  5'-methylthioadenosine = 5'-S-methyl-5'-thioadenosine
  SPN = spermine(4+)
  spermidine synthase = any of Homologues of spermidine synthase (LOC_OS06G33710.1), Homologues of spermidine synthase (LOC_OS07G22600.1)
  Homologues of spermidine synthase (LOC_OS06G33710.1) = any of LOC101222254, LOC101212743
  Homologues of spermidine synthase (LOC_OS07G22600.1) = any of Csa_1G045980, Csa_1G005540

Genes (5): Csa_1G005540, Csa_1G045980, LOC101212743, LOC101215844, LOC101222254